# LOC105054150 targets

Organism: Elaeis guineensis
Source: PlantRegMap
Method: promoter scan with the factor's binding motif, no further support

Genes with the motif in their promoter (465):
LOC105037474, LOC105060410, LOC105055338, LOC105048380, LOC105034883, LOC105049338, LOC105055481, LOC105042865, LOC105032683, LOC105041996, LOC105036885, LOC105049519, LOC105039264, LOC105055008, LOC105051292, LOC105036090, LOC105036639, LOC105059217, LOC105039199, LOC105051173, LOC105040638, LOC105050814, LOC105044447, LOC105035039, LOC105044687,
LOC105049067, LOC105032850, LOC105050115, LOC105034201, LOC105056674, LOC105035771, LOC105055399, LOC105036049, LOC105060686, LOC105044909, LOC105034914, LOC105054401, LOC105032751, LOC105047857, LOC105049202, LOC105051436, LOC105039196, LOC105042080, LOC105047565, LOC105059890, LOC105046738, LOC105032042, LOC105040743, LOC105040617, LOC105056707,
LOC105053155, LOC105057288, LOC105052999, LOC105035524, LOC105033905, LOC105056238, LOC105048596, LOC105055622, LOC105042453, LOC105042947, LOC105052164, LOC105039201, LOC105035242, LOC105037660, LOC105043836, LOC105057235, LOC105037059, LOC105040787, LOC105061242, LOC105036652, LOC105055647, LOC105050437, LOC105057011, LOC105048744, LOC105036995,
LOC105036375, LOC105042175, LOC105058287, LOC105059568, LOC105033949, LOC105041521, LOC105035770, LOC105050581, LOC105043869, LOC105036066, LOC105038326, LOC105047525, LOC105048566, LOC105040384, LOC105058681, LOC105032862, LOC105042165, LOC105040628, LOC105055308, LOC105059574, LOC105057889, LOC105036466, LOC105035397, LOC105044798, LOC105033330,
LOC105044089, LOC105041781, LOC105045966, LOC105033478, LOC105048019, LOC105052078, LOC105054002, LOC105055205, LOC105034072, LOC105038989, LOC105031989, LOC105044172, LOC105052437, LOC105033411, LOC105048583, LOC105036519, LOC105035043, LOC105061460, LOC105036048, LOC105058208, LOC105043077, LOC105051626, LOC105054828, LOC105050587, LOC105033733,
LOC105059463, LOC105047673, LOC105043075, LOC105049108, LOC105050648, LOC105032147, LOC105032577, LOC105036659, LOC105043876, LOC105040692, LOC105042521, LOC105057213, LOC105038902, LOC105041125, LOC105056048, LOC105052180, LOC105040709, LOC105056643, LOC105053776, LOC105038531, LOC105050778, LOC105057982, LOC105032098, LOC105053752, LOC105059708,
LOC105055841, LOC105050651, LOC105039564, LOC105048020, LOC105041750, LOC105043728, LOC105059249, LOC105053890, LOC105054898, LOC105038205, LOC105050331, LOC105035949, LOC105060127, LOC105034448, LOC105048715, LOC105053863, LOC105056661, LOC105047508, LOC105040650, LOC105053849, LOC105055325, LOC105042021, LOC105041089, LOC105053729, LOC105059083,
LOC105052126, LOC105041294, LOC105044452, LOC105061101, LOC105054992, LOC105049613, LOC105044632, LOC105059643, LOC105034464, LOC105034567, LOC105032789, LOC105040414, LOC105046707, LOC105042285, LOC105040927, LOC105057440, LOC105049314, LOC105037058, LOC105033049, LOC105039288, LOC105048915, LOC105050320, LOC105039494, LOC105035978, LOC105037518,
LOC105048278, LOC105046783, LOC105044027, LOC105052475, LOC105036032, LOC105038454, LOC105061492, LOC105038044, LOC105039659, LOC105049035, LOC105060881, LOC105052901, LOC105033302, LOC105044432, LOC105042451, LOC105034115, LOC105044757, LOC105052089, LOC105032099, LOC105055432, LOC105032187, LOC105051267, LOC105037442, LOC105055319, LOC105051807,
LOC105054396, LOC105038538, LOC105043487, LOC105046066, LOC105048375, LOC105057541, LOC105032639, LOC105048575, LOC105056344, LOC105053301, LOC105043272, LOC105055685, LOC105050752, LOC105053946, LOC105059449, LOC105046082, LOC105050858, LOC105040518, LOC105060889, LOC105059525, LOC105039741, LOC105052115, LOC105056803, LOC105045977, LOC105032794,
LOC105041023, LOC105049832, LOC105046023, LOC105053666, LOC105061066, LOC105057300, LOC105037583, LOC105034652, LOC105057649, LOC105054492, LOC105055534, LOC105060731, LOC105055709, LOC105042294, LOC105037715, LOC105050005, LOC105038033, LOC105048175, LOC105059158, LOC105038986, LOC105053713, LOC105055570, LOC105056727, LOC105041519, LOC105047692,
LOC105049993, LOC105059130, LOC105059773, LOC105058148, LOC105037899, LOC105036354, LOC105035581, LOC105058653, LOC105055537, LOC105055422, LOC105033255, LOC105053773, LOC105035976, LOC105039748, LOC105048716, LOC105039191, LOC105055553, LOC105048556, LOC105050535, LOC105035460, LOC105036807, LOC105055408, LOC105047887, LOC105038396, LOC105040760,
LOC105042339, LOC105047668, LOC105048415, LOC105039506, LOC105038488, LOC105033333, LOC105044969, LOC105054928, LOC105036342, LOC105034889, LOC105042195, LOC105053676, LOC105060968, LOC105047721, LOC105057901, LOC105054264, LOC105035623, LOC105036131, LOC105036937, LOC105059351, LOC105056605, LOC105045559, LOC105043185, LOC105059919, LOC105050682,
LOC105059155, LOC105058253, LOC105040298, LOC105040892, LOC105043139, LOC105040133, LOC105055137, LOC105060736, TRNAG-UCC, LOC105040811, LOC105039044, LOC105060929, LOC105046206, LOC105034621, LOC105055517, LOC105033287, LOC105044780, LOC105039736, LOC105049446, LOC105054337, LOC105050786, LOC105039061, LOC105040507, LOC105058048, LOC105057926,
LOC105044601, LOC105059054, LOC105047216, LOC105047654, LOC105039554, TRNAF-GAA, LOC105058189, LOC105037209, LOC105046523, LOC105051291, LOC105043612, LOC105042265, LOC105056651, LOC105050346, LOC105049821, LOC105055400, LOC105056985, LOC105031928, LOC105041503, LOC105054390, LOC105047255, LOC105037226, LOC105060303, LOC105038562, LOC105054286,
LOC105044300, LOC105050203, LOC105035148, LOC105037752, LOC105046416, LOC105039252, LOC105059917, LOC105047391, LOC105046855, LOC105053712, LOC105057565, LOC105054925, LOC105043582, LOC105039539, LOC105040868, LOC105050063, LOC105038849, LOC105037638, LOC105048875, LOC105036282, LOC105059732, LOC105047481, LOC105050540, LOC105047677, LOC105032311,
LOC105043664, LOC105044665, LOC105046599, LOC105038478, LOC105034578, LOC105043445, LOC105040732, LOC105052128, LOC105041421, LOC105038957, LOC105033968, LOC105041710, LOC105041567, LOC105038947, LOC105036835, LOC105056032, LOC105033006, LOC105047695, LOC105052246, LOC105042998, LOC105037182, LOC105056453, LOC105041412, LOC105041575, LOC105050901,
LOC105057705, LOC105051977, LOC105056505, LOC105055832, LOC105040284, LOC105050477, LOC105056310, LOC105042747, LOC105040843, LOC105043626, LOC105058597, LOC105046510, LOC105054167, LOC105034266, LOC105042514, LOC105059302, LOC105050997, LOC105041101, LOC105050959, LOC105039442, LOC105053606, TRNAG-CCC, LOC105056554, LOC105059820, LOC105049949,
LOC105058250, LOC105058251, LOC105049794, LOC105042538, LOC105039854, LOC105060402, LOC105052008, LOC105050227, TRNAR-UCU, LOC105057241, LOC105053476, LOC105058258, LOC105032015, LOC105049475, LOC105043528

Product: dehydration-responsive element-binding protein 1G
